Pathway: Diabetic cardiomyopathy - Nyctereutes procyonoides (raccoon dog)
KEGG pathway npo05415
Organism: Nyctereutes procyonoides (raccoon dog) (Eukaryotes > Animals > Mammals > Carnivora)
The steps and any description are KEGG's general ones. This genome's genes are matched to them by orthology.
Class: Human Diseases > Cardiovascular disease

## Interactions and regulation (reference wiring, genes placed by orthology)
* UDP-N-acetyl-alpha-D-glucosamine activates CAMK2G group (CAMK2G, CAMK2A, CAMK2B, CAMK2D), TNNI3 and PLN.
* UDP-N-acetyl-alpha-D-glucosamine inhibits SP1.
* CAMK2G group activates RYR2.
* SP1 indirectly activates ATP2A2/ATP2A3/ATP2A1.
* PRKCB indirectly activates NFKB1/RELA.
* NFKB1/RELA induces expression of MMP2/MMP9, COL1A2/COL1A1/COL3A1 and TGFB1/TGFB2/TGFB3.
* NFKB1/RELA indirectly activates AGT, REN and CMA1/129499466 [CMA1].
* [Protein]-N(epsilon)-(carboxymethyl)lysine/[Protein]-N(epsilon)-(carboxyethyl)lysine/[Protein]-pyrraline indirectly activates NFKB1/RELA.
* [Protein]-N(epsilon)-(carboxymethyl)lysine/[Protein]-N(epsilon)-(carboxyethyl)lysine/[Protein]-pyrraline activates AGER.
* AGER indirectly activates MAPK11 group (MAPK11, MAPK12, MAPK13, MAPK14), the complex of CYBB + 129497305 [CYBA] + NCF1 + NCF2 + RAC1/RAC2 + NCF4, NFKB1/RELA and MAPK9/MAPK10/MAPK8.
* REN activates Angiotensin I.
* Hydrogen peroxide/Superoxide indirectly activates NFKB1/RELA.
* CMA1/129499466 [CMA1] activates Angiotensin II.
* AGTR1 indirectly activates the complex of CYBB + 129497305 [CYBA] + NCF1 + NCF2 + RAC1/RAC2 + NCF4.
* Fatty acid activates PPARA.
* PPARA induces expression of CPT1B, PDK4/PDK3/PDK2 and CD36.
* INS activates INSR.
* INSR activates IRS1 by phosphorylation.
* IRS1 has lost its interaction with PIK3CD group (PIK3CD, PIK3CA, PIK3CB, PIK3R1, PIK3R3, PIK3R2).
* PIK3CD group has lost its interaction with Phosphatidylinositol-3,4,5-trisphosphate.
* Phosphatidylinositol-3,4,5-trisphosphate activates AKT1 group (AKT1, AKT2, AKT3, 129514778 [AKT], 129517633 [AKT]).
* AKT1 group indirectly activates MTOR.
* AKT1 group activates TBC1D4 by phosphorylation.
* AKT1 group has lost its interaction with GSK3B.
* GSK3B inhibits GYS1/GYS2 by phosphorylation.
* GYS1/GYS2 activates Starch.
* PTEN inhibits Phosphatidylinositol-3,4,5-trisphosphate by dephosphorylation.
* N-Acylsphingosine activates PRKCA/PRKCD, PTPA, PPP1CA/PPP1CC/PPP1CB, CTSD and PRKCZ.
* PRKCA/PRKCD inhibits IRS1 by phosphorylation.
* PDK4/PDK3/PDK2 inhibits PDHA2/PDHA1/PDHB.
* Hydrogen peroxide activates VDAC1 group (VDAC1, VDAC2, VDAC3, SLC25A4, SLC25A31, SLC25A5, SLC25A6, PPIF).
* Hydrogen peroxide/Superoxide indirectly activates PRKCA/PRKCB/PRKCG.
* PRKCA/PRKCB/PRKCG indirectly inhibits NOS3.
* NOS3 activates Nitric oxide.
* UDP-N-acetyl-alpha-D-glucosamine inhibits NOS3.
* PARP1 inhibits GAPDH group (GAPDH, 129494615 [GAPDH], 129495042 [GAPDH], 129496872 [GAPDH], 129498132 [GAPDH], 129499655 [GAPDH], 129501830 [GAPDH], 129504080 [GAPDH], 129505343 [GAPDH], 129507039 [GAPDH], 129508656 [GAPDH], 129508850 [GAPDH], 129508972 [GAPDH], 129509369 [GAPDH], 129510449 [GAPDH], 129512869 [GAPDH], 129516330 [GAPDH], 129518115 [GAPDH], 129522138 [GAPDH], 129522686 [GAPDH]).
* TGFB1/TGFB2/TGFB3 activates TGFBR1/TGFBR2.
* TGFBR1/TGFBR2 activates SMAD2/SMAD3.
* SMAD2/SMAD3 induces expression of TGFB1/TGFB2/TGFB3, COL1A2/COL1A1/COL3A1 and MMP2/MMP9.
* 129501014 [ACE]/129515675 [ACE] activates Angiotensin II.
* Angiotensin II activates AGTR1.
* AGTR1 indirectly activates PLCB1 group (PLCB1, PLCB4, PLCB3, PLCB2).
* D-Glucose indirectly activates PRKCB.
* PRKCB indirectly activates TGFB1/TGFB2/TGFB3, COL1A2/COL1A1/COL3A1 and MMP2/MMP9.
* Diacylglycerol activates PLCB1 group and PRKCB.
* D-Glucose indirectly inhibits G6PD.
* G6PD has lost its interaction with NADPH.
* GSR has lost its interaction with Glutathione.

## Genes
* G6PD (129517601): glucose-6-phosphate 1-dehydrogenase isoform X1 [K00036; EC 1.1.1.49, 1.1.1.363]
* 129494615: glyceraldehyde-3-phosphate dehydrogenase-like [K00134; EC 1.2.1.12]
* 129495042: glyceraldehyde-3-phosphate dehydrogenase-like [K00134; EC 1.2.1.12]
* 129496872: LOW QUALITY PROTEIN: glyceraldehyde-3-phosphate dehydrogenase-like [K00134; EC 1.2.1.12]
* 129498132: glyceraldehyde-3-phosphate dehydrogenase-like [K00134; EC 1.2.1.12]
* 129499655: glyceraldehyde-3-phosphate dehydrogenase-like [K00134; EC 1.2.1.12]
* 129501830: glyceraldehyde-3-phosphate dehydrogenase-like [K00134; EC 1.2.1.12]
* GAPDH (129503452): glyceraldehyde-3-phosphate dehydrogenase [K00134; EC 1.2.1.12]
* 129504080: glyceraldehyde-3-phosphate dehydrogenase-like [K00134; EC 1.2.1.12]
* 129505343: glyceraldehyde-3-phosphate dehydrogenase-like [K00134; EC 1.2.1.12]
* 129507039: glyceraldehyde-3-phosphate dehydrogenase-like [K00134; EC 1.2.1.12]
* 129508656: glyceraldehyde-3-phosphate dehydrogenase-like [K00134; EC 1.2.1.12]
* 129508850: glyceraldehyde-3-phosphate dehydrogenase-like [K00134; EC 1.2.1.12]
* 129508972: glyceraldehyde-3-phosphate dehydrogenase-like [K00134; EC 1.2.1.12]
* 129509369: glyceraldehyde-3-phosphate dehydrogenase-like [K00134; EC 1.2.1.12]
* 129510449: glyceraldehyde-3-phosphate dehydrogenase-like [K00134; EC 1.2.1.12]
* 129512869: glyceraldehyde-3-phosphate dehydrogenase-like [K00134; EC 1.2.1.12]
* 129516330: glyceraldehyde-3-phosphate dehydrogenase-like [K00134; EC 1.2.1.12]
* 129518115: glyceraldehyde-3-phosphate dehydrogenase-like [K00134; EC 1.2.1.12]
* 129522138: glyceraldehyde-3-phosphate dehydrogenase-like [K00134; EC 1.2.1.12]
* 129522686: glyceraldehyde-3-phosphate dehydrogenase-like [K00134; EC 1.2.1.12]
* PDHA2 (129501948): LOW QUALITY PROTEIN: pyruvate dehydrogenase E1 component subunit alpha, testis-specific form, mitochondrial [K00161; EC 1.2.4.1]
* PDHA1 (129517649): pyruvate dehydrogenase E1 component subunit alpha, somatic form, mitochondrial [K00161; EC 1.2.4.1]
* PDHB (129522554): pyruvate dehydrogenase E1 component subunit beta, mitochondrial [K00162; EC 1.2.4.1]
* SDHA (129498603): succinate dehydrogenase [ubiquinone] flavoprotein subunit, mitochondrial isoform X1 [K00234; EC 1.3.5.1]
* SDHB (129513882): succinate dehydrogenase [ubiquinone] iron-sulfur subunit, mitochondrial [K00235; EC 1.3.5.1]
* SDHC (129515276): succinate dehydrogenase cytochrome b560 subunit, mitochondrial isoform X1 [K00236]
* SDHD (129497237): succinate dehydrogenase [ubiquinone] cytochrome b small subunit, mitochondrial isoform X1 [K00237]
* GSR (129515673): glutathione reductase (NADPH) [K00383; EC 1.8.1.7]
* 129499648: cytochrome b-c1 complex subunit Rieske, mitochondrial [K00411; EC 7.1.1.8]
* CYTB (8690252): cytochrome b [K00412]
* 129502532: cytochrome c1, heme protein, mitochondrial [K00413]
* 129522437: cytochrome b-c1 complex subunit 1, mitochondrial isoform X1 [K00414]
* 129500429: LOW QUALITY PROTEIN: cytochrome b-c1 complex subunit 2, mitochondrial-like [K00415]
* 129504493: cytochrome b-c1 complex subunit 2, mitochondrial-like [K00415]
* 129519488: cytochrome b-c1 complex subunit 2, mitochondrial [K00415]
* 129520545: cytochrome b-c1 complex subunit 6, mitochondrial isoform X1 [K00416]
* 129495773: cytochrome b-c1 complex subunit 7 [K00417]
* 129495294: cytochrome b-c1 complex subunit 8 [K00418]
* 129508006: cytochrome b-c1 complex subunit 9 [K00419]
* 129518582: cytochrome b-c1 complex subunit 10-like [K00420]
* 129521701: cytochrome b-c1 complex subunit 10 [K00420]
* GYS1 (129499835): glycogen [starch] synthase, muscle [K00693; EC 2.4.1.11]
* GYS2 (129505699): glycogen [starch] synthase, liver [K00693; EC 2.4.1.11]
* GFPT2 (129494669): glutamine--fructose-6-phosphate aminotransferase [isomerizing] 2 [K00820; EC 2.6.1.16]
* GFPT1 (129511393): glutamine--fructose-6-phosphate aminotransferase [isomerizing] 1 isoform X1 [K00820; EC 2.6.1.16]
* PDK4 (129498251): pyruvate dehydrogenase kinase 2/3/4 [K00898; EC 2.7.11.2]
* PDK3 (129517713): pyruvate dehydrogenase kinase 2/3/4 [K00898; EC 2.7.11.2]
* PDK2 (129518037): pyruvate dehydrogenase kinase 2/3/4 [K00898; EC 2.7.11.2]
* PIK3CD (129496789): phosphatidylinositol 4,5-bisphosphate 3-kinase catalytic subunit delta isoform isoform X1 [K00922; EC 2.7.1.153]
* PIK3CA (129498637): phosphatidylinositol 4,5-bisphosphate 3-kinase catalytic subunit alpha isoform [K00922; EC 2.7.1.153]
* PIK3CB (129507069): phosphatidylinositol 4,5-bisphosphate 3-kinase catalytic subunit beta isoform [K00922; EC 2.7.1.153]
* PTEN (129507556): phosphatidylinositol 3,4,5-trisphosphate 3-phosphatase and dual-specificity protein phosphatase PTEN [K01110; EC 3.1.3.16, 3.1.3.48, 3.1.3.67]
* 129501014: angiotensin-converting enzyme-like protein Ace3 [K01283; EC 3.4.15.1]
* 129515675: angiotensin-converting enzyme isoform X1 [K01283; EC 3.4.15.1]
* CMA1 (129499396): chymase [K01329; EC 3.4.21.39]
* 129499466: chymase [K01329; EC 3.4.21.39]
* CTSD (129503059): cathepsin D [K01379; EC 3.4.23.5]
* REN (129515340): renin [K01380; EC 3.4.23.15]
* MMP2 (129513683): 72 kDa type IV collagenase [K01398; EC 3.4.24.24]
* MMP9 (129496726): matrix metalloproteinase-9 [K01403; EC 3.4.24.35]
* ATP8 (8690244): ATP synthase F0 subunit 8 [K02125]
* ATP6 (8690245): ATP synthase F0 subunit 6 [K02126]
* 129519449: ATP synthase F(0) complex subunit B1, mitochondrial [K02127]
* 129498171: ATP synthase F(0) complex subunit C3, mitochondrial-like [K02128]
* ATP5MC3 (129498343): ATP synthase F(0) complex subunit C3, mitochondrial [K02128]
* 129498425: ATP synthase F(0) complex subunit C2, mitochondrial-like [K02128]
* 129505346: ATP synthase F(0) complex subunit C2, mitochondrial-like [K02128]
* 129508686: ATP synthase F(0) complex subunit C2, mitochondrial-like [K02128]
* ATP5MC1 (129510792): ATP synthase F(0) complex subunit C1, mitochondrial [K02128]
* 129515951: ATP synthase F(0) complex subunit C2, mitochondrial-like [K02128]
* ATP5MC2 (129517425): ATP synthase F(0) complex subunit C2, mitochondrial [K02128]
* 129522930: ATP synthase F(0) complex subunit C1, mitochondrial-like [K02128]
* ATP5PF (129502045): ATP synthase-coupling factor 6, mitochondrial [K02131]
* 129503669: ATP synthase-coupling factor 6, mitochondrial-like [K02131]
* 129516593: ATP synthase-coupling factor 6, mitochondrial-like [K02131]
* 129504175: LOW QUALITY PROTEIN: ATP synthase subunit alpha, mitochondrial-like [K02132]
* ATP5F1A (129509109): ATP synthase subunit alpha, mitochondrial [K02132]
* ATP5F1B (129511451): ATP synthase subunit beta, mitochondrial [K02133; EC 7.1.2.2]
* ATP5F1D (129521532): ATP synthase subunit delta, mitochondrial [K02134]
* ATP5F1E (129496069): ATP synthase subunit epsilon, mitochondrial [K02135]
* ATP5F1C (129513489): ATP synthase subunit gamma, mitochondrial isoform X1 [K02136]
* 129501951: ATP synthase subunit O, mitochondrial-like [K02137]
* ATP5PO (129502231): ATP synthase subunit O, mitochondrial [K02137]
* 129509756: ATP synthase subunit O, mitochondrial-like [K02137]
* 129494111: ATP synthase subunit d, mitochondrial-like [K02138]
* 129499831: ATP synthase subunit d, mitochondrial-like [K02138]
* 129502961: ATP synthase subunit d, mitochondrial-like [K02138]
* ATP5PD (129506018): ATP synthase subunit d, mitochondrial isoform X1 [K02138]
* 129506907: ATP synthase subunit d, mitochondrial-like [K02138]
* 129506970: ATP synthase subunit d, mitochondrial-like [K02138]
* 129507172: ATP synthase subunit d, mitochondrial-like [K02138]
* 129508600: ATP synthase subunit d, mitochondrial-like [K02138]
* 129508642: ATP synthase subunit d, mitochondrial-like [K02138]
* 129512446: ATP synthase subunit d, mitochondrial-like [K02138]
* 129516361: ATP synthase subunit d, mitochondrial-like [K02138]
* 129516631: ATP synthase subunit d, mitochondrial-like [K02138]
* 129516764: ATP synthase subunit d, mitochondrial-like [K02138]
* 129517920: ATP synthase subunit d, mitochondrial-like [K02138]
* 129518121: ATP synthase subunit d, mitochondrial-like [K02138]
* COX1 (8690242): cytochrome c oxidase subunit I [K02256; EC 7.1.1.9]
* COX2 (8690243): cytochrome c oxidase subunit II [K02261]
* COX3 (8690246): cytochrome c oxidase subunit III [K02262]
* 129495759: cytochrome c oxidase subunit 4 isoform 2, mitochondrial [K02263]
* 129497908: cytochrome c oxidase subunit 4 isoform 1, mitochondrial [K02263]
* 129506420: cytochrome c oxidase subunit 5A, mitochondrial [K02264]
* 129503401: cytochrome c oxidase subunit 5B, mitochondrial-like [K02265]
* 129511767: cytochrome c oxidase subunit 5B, mitochondrial [K02265]
* 129506563: LOW QUALITY PROTEIN: cytochrome c oxidase subunit 6A1, mitochondrial-like [K02266]
* 129507766: cytochrome c oxidase subunit 6A1, mitochondrial [K02266]
* 129515528: cytochrome c oxidase subunit 6A1, mitochondrial-like [K02266]
* 129517494: cytochrome c oxidase subunit 6A1, mitochondrial-like [K02266]
* 129517582: cytochrome c oxidase subunit 6A1, mitochondrial-like [K02266]
* 129519968: cytochrome c oxidase subunit 6A2, mitochondrial [K02266]
* 129496649: cytochrome c oxidase subunit 6B1-like [K02267]
* 129496689: cytochrome c oxidase subunit 6B1-like [K02267]
* 129500731: cytochrome c oxidase subunit 6B2 isoform X1 [K02267]
* 129500820: cytochrome c oxidase subunit 6B1 [K02267]
* 129502847: cytochrome c oxidase subunit 6B1 [K02267]
* 129507555: cytochrome c oxidase subunit 6B1-like [K02267]
* 129510891: cytochrome c oxidase subunit 6B1-like [K02267]
* 129513370: cytochrome c oxidase subunit 6B1-like [K02267]
* 129495809: cytochrome c oxidase subunit 6C [K02268]
* 129495992: cytochrome c oxidase subunit 7A2, mitochondrial-like [K02270]
* 129500365: cytochrome c oxidase subunit 7A1, mitochondrial [K02270]
* COX7A2L (129510725): LOW QUALITY PROTEIN: cytochrome c oxidase subunit 7A-related protein, mitochondrial [K02270]
* 129513127: cytochrome c oxidase subunit 7A2, mitochondrial [K02270]
* 129516441: cytochrome c oxidase subunit 7A2, mitochondrial-like [K02270]
* 129518196: cytochrome c oxidase subunit 7A2, mitochondrial-like [K02270]
* 129503871: cytochrome c oxidase subunit 7B, mitochondrial-like [K02271]
* 129510926: cytochrome c oxidase subunit 7B, mitochondrial [K02271]
* 129517518: cytochrome c oxidase subunit 7B, mitochondrial [K02271]
* 129517615: cytochrome c oxidase subunit 7B, mitochondrial-like [K02271]
* 129518990: cytochrome c oxidase subunit 7B2, mitochondrial [K02271]
* 129504239: cytochrome c oxidase subunit 7C, mitochondrial-like [K02272]
* 129504628: cytochrome c oxidase subunit 7C, mitochondrial-like [K02272]
* 129512105: cytochrome c oxidase subunit 7C, mitochondrial-like [K02272]
* 129513948: cytochrome c oxidase subunit 7C, mitochondrial [K02272]
* 129521089: cytochrome c oxidase subunit 7C, mitochondrial [K02272]
* 129502199: cytochrome c oxidase subunit 8A, mitochondrial [K02273]
* 129507470: cytochrome c oxidase subunit 8A, mitochondrial-like [K02273]
* 129510565: cytochrome c oxidase subunit 8A, mitochondrial-like [K02273]
* 129517597: cytochrome c oxidase subunit 8A, mitochondrial-like [K02273]
* NFKB1 (129521190): nuclear factor NF-kappa-B p105 subunit isoform X1 [K02580]
* PIK3R1 (129513452): phosphatidylinositol 3-kinase regulatory subunit alpha isoform X1 [K02649]
* PIK3R3 (129520803): phosphatidylinositol 3-kinase regulatory subunit gamma isoform X1 [K02649]
* PIK3R2 (129522073): phosphatidylinositol 3-kinase regulatory subunit beta [K02649]
* PRKCA (129494612): protein kinase C alpha type [K02677; EC 2.7.11.13]
* GSK3B (129503652): glycogen synthase kinase-3 beta isoform X1 [K03083; EC 2.7.11.26]
* ND1 (8690253): NADH dehydrogenase subunit 1 [K03878; EC 7.1.1.2]
* ND2 (8690241): NADH dehydrogenase subunit 2 [K03879; EC 7.1.1.2]
* ND3 (8690247): NADH dehydrogenase subunit 3 [K03880; EC 7.1.1.2]
* ND4 (8690249): NADH dehydrogenase subunit 4 [K03881; EC 7.1.1.2]
* ND4L (8690248): NADH dehydrogenase subunit 4L [K03882; EC 7.1.1.2]
* ND5 (8690250): NADH dehydrogenase subunit 5 [K03883; EC 7.1.1.2]
* ND6 (8690251): NADH dehydrogenase subunit 6 [K03884; EC 7.1.1.2]
* NDUFS1 (129522770): NADH-ubiquinone oxidoreductase 75 kDa subunit, mitochondrial [K03934; EC 7.1.1.2]
* NDUFS2 (129515347): NADH dehydrogenase [ubiquinone] iron-sulfur protein 2, mitochondrial [K03935; EC 7.1.1.2]
* NDUFS3 (129502501): NADH dehydrogenase [ubiquinone] iron-sulfur protein 3, mitochondrial [K03936; EC 7.1.1.2]
* NDUFS4 (129509375): NADH dehydrogenase [ubiquinone] iron-sulfur protein 4, mitochondrial [K03937]
* 129519941: NADH dehydrogenase [ubiquinone] iron-sulfur protein 4, mitochondrial-like [K03937]
* NDUFS5 (129520872): NADH dehydrogenase [ubiquinone] iron-sulfur protein 5 [K03938]
* NDUFS6 (129498876): NADH dehydrogenase [ubiquinone] iron-sulfur protein 6, mitochondrial [K03939]
* NDUFS7 (129521661): NADH dehydrogenase [ubiquinone] iron-sulfur protein 7, mitochondrial [K03940; EC 7.1.1.2]
* NDUFS8 (129501962): NADH dehydrogenase [ubiquinone] iron-sulfur protein 8, mitochondrial isoform X1 [K03941; EC 7.1.1.2]
* NDUFV1 (129503083): NADH dehydrogenase [ubiquinone] flavoprotein 1, mitochondrial [K03942; EC 7.1.1.2]
* NDUFV2 (129508699): NADH dehydrogenase [ubiquinone] flavoprotein 2, mitochondrial [K03943; EC 7.1.1.2]
* 129496000: LOW QUALITY PROTEIN: uncharacterized protein LOC129496000 [K03944]
* NDUFV3 (129502163): NADH dehydrogenase [ubiquinone] flavoprotein 3, mitochondrial isoform X1 [K03944]
* 129509004: LOW QUALITY PROTEIN: NADH dehydrogenase [ubiquinone] 1 alpha subcomplex subunit 1-like [K03945]
* NDUFA1 (129518265): NADH dehydrogenase [ubiquinone] 1 alpha subcomplex subunit 1 [K03945]
* 129510084: NADH dehydrogenase [ubiquinone] 1 alpha subcomplex subunit 2-like [K03946]
* NDUFA2 (129514260): NADH dehydrogenase [ubiquinone] 1 alpha subcomplex subunit 2 [K03946]
* NDUFA3 (129500932): NADH dehydrogenase [ubiquinone] 1 alpha subcomplex subunit 3 [K03947]
* 129516053: NADH dehydrogenase [ubiquinone] 1 alpha subcomplex subunit 3-like [K03947]
* 129521197: NADH dehydrogenase [ubiquinone] 1 alpha subcomplex subunit 3-like [K03947]
* 129494510: cytochrome c oxidase subunit NDUFA4-like [K03948]
* 129494624: cytochrome c oxidase subunit NDUFA4-like [K03948]
* COXFA4 (129503020): cytochrome c oxidase subunit NDUFA4 [K03948]
* 129506342: cytochrome c oxidase subunit NDUFA4-like [K03948]
* 129511392: cytochrome c oxidase subunit NDUFA4-like [K03948]
* COXFA4L2 (129511553): NADH dehydrogenase [ubiquinone] 1 alpha subcomplex subunit 4-like 2 [K03948]
* 129513361: cytochrome c oxidase subunit NDUFA4-like [K03948]
* 129521225: LOW QUALITY PROTEIN: cytochrome c oxidase subunit NDUFA4-like [K03948]
* NDUFA5 (129498109): NADH dehydrogenase [ubiquinone] 1 alpha subcomplex subunit 5 isoform X1 [K03949]
* 129499056: NADH dehydrogenase [ubiquinone] 1 alpha subcomplex subunit 5-like [K03949]
* 129508091: NADH dehydrogenase [ubiquinone] 1 alpha subcomplex subunit 5 [K03949]
* 129509859: NADH dehydrogenase [ubiquinone] 1 alpha subcomplex subunit 5-like [K03949]
* 129513410: NADH dehydrogenase [ubiquinone] 1 alpha subcomplex subunit 5-like [K03949]
* NDUFA6 (129511720): NADH dehydrogenase [ubiquinone] 1 alpha subcomplex subunit 6 [K03950]
* NDUFA7 (129522012): NADH dehydrogenase [ubiquinone] 1 alpha subcomplex subunit 7 [K03951]
* NDUFA8 (129516722): NADH dehydrogenase [ubiquinone] 1 alpha subcomplex subunit 8 [K03952]
* NDUFA9 (129503435): NADH dehydrogenase [ubiquinone] 1 alpha subcomplex subunit 9, mitochondrial isoform X1 [K03953]
* 129521758: NADH dehydrogenase [ubiquinone] 1 alpha subcomplex subunit 9, mitochondrial-like [K03953]
* NDUFA10 (129493906): NADH dehydrogenase [ubiquinone] 1 alpha subcomplex subunit 10, mitochondrial [K03954]
* NDUFAB1 (129519296): acyl carrier protein, mitochondrial [K03955]
* 129504115: NADH dehydrogenase [ubiquinone] 1 alpha subcomplex subunit 11-like [K03956]
* NDUFA11 (129521377): LOW QUALITY PROTEIN: NADH dehydrogenase [ubiquinone] 1 alpha subcomplex subunit 11 [K03956]
* NDUFB2 (129516190): NADH dehydrogenase [ubiquinone] 1 beta subcomplex subunit 2, mitochondrial [K03958]
* 129518682: NADH dehydrogenase [ubiquinone] 1 beta subcomplex subunit 2, mitochondrial-like [K03958]
* NDUFB3 (129522803): NADH dehydrogenase [ubiquinone] 1 beta subcomplex subunit 3 [K03959]
* NDUFB4 (129503594): NADH dehydrogenase [ubiquinone] 1 beta subcomplex subunit 4 [K03960]
* NDUFB5 (129498921): NADH dehydrogenase [ubiquinone] 1 beta subcomplex subunit 5, mitochondrial [K03961]
* NDUFB6 (129494756): NADH dehydrogenase [ubiquinone] 1 beta subcomplex subunit 6 [K03962]
* NDUFB7 (129522449): NADH dehydrogenase [ubiquinone] 1 beta subcomplex subunit 7 [K03963]
* NDUFB8 (129493660): NADH dehydrogenase [ubiquinone] 1 beta subcomplex subunit 8, mitochondrial [K03964]
* NDUFB9 (129502473): NADH dehydrogenase [ubiquinone] 1 beta subcomplex subunit 9 [K03965]
* 129507967: NADH dehydrogenase [ubiquinone] 1 beta subcomplex subunit 10-like [K03966]
* NDUFB10 (129519719): NADH dehydrogenase [ubiquinone] 1 beta subcomplex subunit 10 [K03966]
* 129503595: NADH dehydrogenase [ubiquinone] 1 subunit C1, mitochondrial-like [K03967]
* NDUFC1 (129504424): NADH dehydrogenase [ubiquinone] 1 subunit C1, mitochondrial [K03967]
* NDUFC2 (129506735): NADH dehydrogenase [ubiquinone] 1 subunit C2 [K03968]
* AGTR1 (129507359): type-1 angiotensin II receptor [K04166]
* TGFBR2 (129507207): TGF-beta receptor type-2 [K04388; EC 2.7.11.30]
* RAC1 (129519689): ras-related C3 botulinum toxin substrate 1 isoform X1 [K04392]
* MAPK9 (129494670): mitogen-activated protein kinase 9 isoform X1 [K04440; EC 2.7.11.24]
* MAPK10 (129501796): mitogen-activated protein kinase 10 isoform X1 [K04440; EC 2.7.11.24]
* MAPK8 (129522825): mitogen-activated protein kinase 8 isoform X1 [K04440; EC 2.7.11.24]
* MAPK11 (129511619): mitogen-activated protein kinase 11 isoform X1 [K04441; EC 2.7.11.24]
* MAPK12 (129511620): mitogen-activated protein kinase 12 isoform X1 [K04441; EC 2.7.11.24]
* MAPK13 (129512956): mitogen-activated protein kinase 13 isoform X1 [K04441; EC 2.7.11.24]
* MAPK14 (129512957): mitogen-activated protein kinase 14 isoform X1 [K04441; EC 2.7.11.24]
* AKT1 (129495892): RAC-alpha serine/threonine-protein kinase [K04456; EC 2.7.11.1]
* AKT2 (129499851): RAC-beta serine/threonine-protein kinase isoform X1 [K04456; EC 2.7.11.1]
* AKT3 (129508823): RAC-gamma serine/threonine-protein kinase [K04456; EC 2.7.11.1]
* 129514778: RAC serine/threonine-protein kinase [K04456; EC 2.7.11.1]
* 129517633: RAC serine/threonine-protein kinase [K04456; EC 2.7.11.1]
* SMAD2 (129508622): mothers against decapentaplegic homolog 2 isoform X1 [K04500]
* CAMK2G (129509461): calcium/calmodulin-dependent protein kinase type II subunit gamma isoform X1 [K04515; EC 2.7.11.17]
* CAMK2A (129509507): calcium/calmodulin-dependent protein kinase type II subunit alpha isoform X1 [K04515; EC 2.7.11.17]
* CAMK2B (129515997): calcium/calmodulin-dependent protein kinase type II subunit beta isoform X1 [K04515; EC 2.7.11.17]
* CAMK2D (129521159): calcium/calmodulin-dependent protein kinase type II subunit delta isoform X1 [K04515; EC 2.7.11.17]
* INS (129503213): insulin [K04526]
* INSR (129521674): insulin receptor isoform X1 [K04527; EC 2.7.10.1]
* TGFBR1 (129495112): TGF-beta receptor type-1 isoform X1 [K04674; EC 2.7.11.30]
* SP1 (129517345): transcription factor Sp1 isoform X1 [K04684]
* RELA (129503049): transcription factor p65 isoform X1 [K04735]
* RYR2 (129499256): ryanodine receptor 2 [K04962]
* PLN (129500678): cardiac phospholamban [K05852]
* ATP2A2 (129508024): sarcoplasmic/endoplasmic reticulum calcium ATPase 2 [K05853; EC 7.2.2.10]
* ATP2A3 (129513950): sarcoplasmic/endoplasmic reticulum calcium ATPase 3 isoform X1 [K05853; EC 7.2.2.10]
* ATP2A1 (129520194): sarcoplasmic/endoplasmic reticulum calcium ATPase 1 isoform X1 [K05853; EC 7.2.2.10]
* PLCB1 (129496894): 1-phosphatidylinositol 4,5-bisphosphate phosphodiesterase beta-1 isoform X1 [K05858; EC 3.1.4.11]
* PLCB4 (129497646): 1-phosphatidylinositol 4,5-bisphosphate phosphodiesterase beta-4 isoform X1 [K05858; EC 3.1.4.11]
* PLCB3 (129500550): 1-phosphatidylinositol 4,5-bisphosphate phosphodiesterase beta-3 [K05858; EC 3.1.4.11]
* PLCB2 (129504276): 1-phosphatidylinositol 4,5-bisphosphate phosphodiesterase beta-2 isoform X1 [K05858; EC 3.1.4.11]
* VDAC1 (129495115): voltage-dependent anion-selective channel protein 1 [K05862]
* SLC25A4 (129503580): ADP/ATP translocase 1 [K05863]
* SLC25A31 (129504390): ADP/ATP translocase 4 [K05863]
* SLC25A5 (129517475): ADP/ATP translocase 2 [K05863]
* SLC25A6 (129518875): ADP/ATP translocase 3 [K05863]
* PRKCD (129522341): protein kinase C delta type isoform X1 [K06068; EC 2.7.11.13]
* COL1A2 (129498243): collagen alpha-2(I) chain [K06236]
* COL1A1 (129507673): collagen alpha-1(I) chain [K06236]
* CD36 (129494196): platelet glycoprotein 4 [K06259]
* PPP1CA (129503123): serine/threonine-protein phosphatase PP1-alpha catalytic subunit [K06269; EC 3.1.3.16]
* PPP1CC (129508013): serine/threonine-protein phosphatase PP1-gamma catalytic subunit isoform X1 [K06269; EC 3.1.3.16]
* PPP1CB (129510821): serine/threonine-protein phosphatase PP1-beta catalytic subunit [K06269; EC 3.1.3.16]
* SLC2A4 (129497652): solute carrier family 2, facilitated glucose transporter member 4 [K07191]
* MTOR (129513263): serine/threonine-protein kinase mTOR [K07203; EC 2.7.11.1]
* PPARA (129511914): peroxisome proliferator-activated receptor alpha [K07294]
* SLC2A1 (129520456): solute carrier family 2, facilitated glucose transporter member 1 [K07299]
* RAC2 (129511656): ras-related C3 botulinum toxin substrate 2 isoform X1 [K07860]
* 129497305: cytochrome b-245 light chain [K08009]
* NCF2 (129505958): neutrophil cytosol factor 2 [K08010]
* NCF1 (129519543): neutrophil cytosol factor 1 [K08011]
* NCF4 (129511803): neutrophil cytosol factor 4 [K08012]
* CPT2 (129497587): carnitine O-palmitoyltransferase 2 [K08766; EC 2.3.1.21]
* PPIF (129509841): peptidyl-prolyl cis-trans isomerase F, mitochondrial [K09565; EC 5.2.1.8]
* AGT (129499243): angiotensinogen [K09821]
* NDUFB11 (129517809): NADH dehydrogenase [ubiquinone] 1 beta subcomplex subunit 11, mitochondrial [K11351]
* NDUFA12 (129516999): NADH dehydrogenase [ubiquinone] 1 alpha subcomplex subunit 12 isoform X1 [K11352]
* NDUFA13 (129521333): NADH dehydrogenase [ubiquinone] 1 alpha subcomplex subunit 13 [K11353]
* TNNI3 (129500670): troponin I, cardiac muscle [K12044]
* NOS3 (129515953): nitric oxide synthase, endothelial isoform X1 [K13242; EC 1.14.13.39]
* TGFB1 (129500810): transforming growth factor beta-1 proprotein isoform X1 [K13375]
* TGFB2 (129515208): transforming growth factor beta-2 proprotein isoform X1 [K13376]
* TGFB3 (129496088): transforming growth factor beta-3 proprotein [K13377]
* VDAC2 (129509516): LOW QUALITY PROTEIN: voltage-dependent anion-selective channel protein 2 [K15040]
* VDAC3 (129516170): voltage-dependent anion-selective channel protein 3 [K15041]
* IRS1 (129523419): insulin receptor substrate 1 [K16172]
* PTPA (129509459): serine\/threonine-protein phosphatase 2A activator isoform X1 [K17605]
* TBC1D4 (129516557): LOW QUALITY PROTEIN: TBC1 domain family member 4 [K17902]
* PRKCZ (129497722): protein kinase C zeta type isoform X1 [K18952; EC 2.7.11.13]
* CPT1B (129511812): carnitine O-palmitoyltransferase 1, muscle isoform isoform X1 [K19523; EC 2.3.1.21]
* PRKCB (129519978): protein kinase C beta type isoform X1 [K19662; EC 2.7.11.13]
* PRKCG (129500385): protein kinase C gamma type [K19663; EC 2.7.11.13]
* COL3A1 (129498873): collagen alpha-1(III) chain [K19720]
* AGER (129512915): advanced glycosylation end product-specific receptor [K19722]
* CYBB (129517451): cytochrome b-245 heavy chain [K21421; EC 1.-.-.-]
* MPC1 (129500469): mitochondrial pyruvate carrier 1 [K22138]
* MPC1L (129517885): mitochondrial pyruvate carrier 1-like protein [K22138]
* MPC2 (129508819): mitochondrial pyruvate carrier 2 [K22139]
* SMAD3 (129506293): mothers against decapentaplegic homolog 3 isoform X1 [K23605]
* PARP1 (129508973): poly [ADP-ribose] polymerase 1 [K24070; EC 2.4.2.30]
